# Amino acid metabolism > degradation > branched-chain amino acid > isoleucine > 3-hydroxypropionate dehydrogenase

Organism: Vanilla planifolia
Source: MapMan bin assignment (PLAZA 5.0)

Genes assigned to this bin (2):
- HPP92_026301
- HPP92_028174

Identifier: 4.2.7.7.1
Parent bin: Amino acid metabolism > degradation > branched-chain amino acid > isoleucine
